Type X secretion system in Vogesella XCS3

Genome GCF_020616155.1 (Betaproteobacteria); 1 of 6 orthologous groups present.

- LydA, LydA family holin, phage or type X secretion system component (COG6081): LCH97_RS04540 (WP_227303617.1, 114 aa)
Not found in this genome: ChiW (COG6077), ChiX (COG6078), ChiY (COG6079), ChiZ (COG6080), ZliS (COG3926)
